# Cell wall organisation > cutin and suberin > export > cuticular lipid exporter (PEC1)

Organism: Chenopodium quinoa
Source: MapMan bin assignment (MapMan store resource 546)

Genes assigned to this bin (4):
aur62011042-ra, aur62024849-ra, aur62032370-ra, aur62033418-ra

Identifier: 21.9.4.3
Parent bin: Cell wall organisation > cutin and suberin > export
